Organism: Micromonas commoda
Source: MapMan bin assignment (PLAZA 5.0)

Genes assigned to this bin (3):
- MCO16G355
- MCO05G382
- MCO13G077

MapMan bin: Carbohydrate metabolism > starch metabolism > degradation > phosphorylation > phosphoglucan, water dikinase (PWD)
Identifier: 3.2.3.1.2
Parent bin: Carbohydrate metabolism > starch metabolism > degradation > phosphorylation
